TCA cycle, glyoxylate bypass in Fictibacillus phosphorivorans G25-29

Genome GCF_001629705.1 (Bacilli); 2 of 2 orthologous groups present.

- AceA, Isocitrate lyase (COG2224; EC 4.1.3.1): ABE65_RS19710 (WP_066398778.1, 428 aa)
- AceB, Malate synthase (COG2225; EC 2.3.3.9): ABE65_RS19705 (WP_066398775.1, 529 aa)
